Organism: Aeromicrobium piscarium. Proteins placed by automatic annotation (unreviewed entries).

Sub-pathway: phenylpyruvate from prephenate
Step 1 of 1: prephenate dehydratase (EC 4.2.1.51). Genes: FNM00_02140 (A0A554SPX6)
  prephenate + H(+) = 3-phenylpyruvate + CO2 + H2O [RHEA:21648]

Pathway: L-phenylalanine biosynthesis (amino-acid biosynthesis) in Aeromicrobium piscarium.
